Coenzyme A biosynthesis in Gottschalkia purinilytica

Class: Cofactor biosynthesis. Proteins placed by automatic annotation (unreviewed entries).

Sub-pathway: CoA from (R)-pantothenate
Step 1 of 5: pantothenate kinase (EC 2.7.1.33). Genes: coaX (CLPU_12c00990, A0A0L0W8Q5)
  (R)-pantothenate + ATP = (R)-4'-phosphopantothenate + ADP + H(+) [RHEA:16373]
Step 3 of 5: phosphopantothenoylcysteine decarboxylase (EC 4.1.1.36); phosphopantothenate--cysteine ligase (CTP) (EC 6.3.2.5). Genes: coaBC (CLPU_5c00430, A0A0L0WB72)
  N-[(R)-4-phosphopantothenoyl]-L-cysteine + H(+) = (R)-4'-phosphopantetheine + CO2 [RHEA:16793]
  (R)-4'-phosphopantothenate + L-cysteine + CTP = N-[(R)-4-phosphopantothenoyl]-L-cysteine + CMP + diphosphate + H(+) [RHEA:19397]
Step 4 of 5: pantetheine-phosphate adenylyltransferase (EC 2.7.7.3). Genes: coaD (CLPU_5c00690, A0A0L0WBF2)
  (R)-4'-phosphopantetheine + ATP + H(+) = 3'-dephospho-CoA + diphosphate [RHEA:19801]
Step 5 of 5: dephospho-CoA kinase (EC 2.7.1.24). Genes: coaE (CLPU_3c02550, A0A0L0WDG2)
  3'-dephospho-CoA + ATP = ADP + CoA + H(+) [RHEA:18245]
